Lipopolysaccharide biosynthesis - Snodgrassella alvi
KEGG pathway salv00540
Organism: Snodgrassella alvi (Prokaryotes > Bacteria > Betaproteobacteria > Snodgrassella)
Genes are placed on KEGG's reference pathway by orthology. The organism may not use every step.
Only part of this genome's gene assignments is listed here.
Class: Metabolism > Glycan biosynthesis and metabolism

[KDO2-lipid A biosynthesis, Raetz pathway, LpxL-LpxM type (module M00060, partly present)]
Step 1: UDP-N-acetyl-alpha-D-glucosamine => UDP-3-O-(3-hydroxytetradecanoyl)-N-acetylglucosamine. (3R)-3-Hydroxytetradecanoyl-[acyl-carrier protein] + UDP-N-acetyl-alpha-D-glucosamine <=> Acyl-carrier protein + UDP-3-O-(3-hydroxytetradecanoyl)-N-acetylglucosamine (R04567, EC 2.3.1.129). Catalysed by UDP-N-acetylglucosamine acyltransferase: SALWKB2_0051.
Step 2: UDP-3-O-(3-hydroxytetradecanoyl)-N-acetylglucosamine => UDP-3-O-(3-hydroxytetradecanoyl)-D-glucosamine. UDP-3-O-(3-hydroxytetradecanoyl)-N-acetylglucosamine + H2O <=> UDP-3-O-(3-hydroxytetradecanoyl)-D-glucosamine + Acetate (R04587, EC 3.5.1.108). Catalysed by UDP-3-O-[3-hydroxymyristoyl] N-acetylglucosamine deacetylase: SALWKB2_2299.
Step 3: UDP-3-O-(3-hydroxytetradecanoyl)-D-glucosamine => UDP-2,3-bis(3-hydroxytetradecanoyl)glucosamine. UDP-3-O-(3-hydroxytetradecanoyl)-D-glucosamine + (3R)-3-Hydroxytetradecanoyl-[acyl-carrier protein] <=> UDP-2,3-bis(3-hydroxytetradecanoyl)glucosamine + Acyl-carrier protein (R04550, EC 2.3.1.191). Catalysed by UDP-3-O-[3-hydroxymyristoyl] glucosamine N-acyltransferase: SALWKB2_0049.
Step 4: UDP-2,3-bis(3-hydroxytetradecanoyl)glucosamine => Lipid X. UDP-2,3-bis(3-hydroxytetradecanoyl)glucosamine + H2O <=> UMP + Lipid X (R04549, EC 3.6.1.54). Catalysed by UDP-2,3-diacylglucosamine hydrolase: SALWKB2_1056.
Step 5: UDP-2,3-bis(3-hydroxytetradecanoyl)glucosamine + Lipid X => Lipid A disaccharide. UDP-2,3-bis(3-hydroxytetradecanoyl)glucosamine + Lipid X <=> UDP + Lipid A disaccharide (R04606, EC 2.4.1.182). Catalysed by lipid-A-disaccharide synthase: SALWKB2_0223.
Step 6: Lipid A disaccharide => 2,3,2'3'-Tetrakis(3-hydroxytetradecanoyl)-D-glucosaminyl-1,6-beta-D-glucosamine 1,4'-bisphosphate. ATP + Lipid A disaccharide <=> ADP + 2,3,2'3'-Tetrakis(3-hydroxytetradecanoyl)-D-glucosaminyl-1,6-beta-D-glucosamine 1,4'-bisphosphate (R04657, EC 2.7.1.130). Catalysed by tetraacyldisaccharide 4'-kinase: SALWKB2_1138.
Step 7: 2,3,2'3'-Tetrakis(3-hydroxytetradecanoyl)-D-glucosaminyl-1,6-beta-D-glucosamine 1,4'-bisphosphate => 3-Deoxy-D-manno-octulosonyl-lipid IV(A). 2,3,2'3'-Tetrakis(3-hydroxytetradecanoyl)-D-glucosaminyl-1,6-beta-D-glucosamine 1,4'-bisphosphate + CMP-3-deoxy-D-manno-octulosonate <=> 3-Deoxy-D-manno-octulosonyl-lipid IV(A) + CMP (R04658, EC 2.4.99.12). Catalysed by 3-deoxy-D-manno-octulosonic-acid transferase: SALWKB2_1540.
Step 8: 3-Deoxy-D-manno-octulosonyl-lipid IV(A) => KDO2-lipid IVA. 3-Deoxy-D-manno-octulosonyl-lipid IV(A) + CMP-3-deoxy-D-manno-octulosonate <=> KDO2-lipid IVA + CMP (R05074, EC 2.4.99.13). Catalysed by 3-deoxy-D-manno-octulosonic-acid transferase: SALWKB2_1540.
Step 9: KDO2-lipid IVA => Lauroyl-KDO2-lipid IV(A). Dodecanoyl-[acyl-carrier protein] + KDO2-lipid IVA <=> Lauroyl-KDO2-lipid IV(A) + Acyl-carrier protein (R05146, EC 2.3.1.241). Catalysed by Kdo2-lipid IVA lauroyltransferase/acyltransferase: SALWKB2_0290, SALWKB2_0298.
Step 10: Lauroyl-KDO2-lipid IV(A) => KDO2-lipid A. Reaction R05075.

[Further reactions]
1-Dephospho-KDO2-lipid A => 1-PEtN-KDO2-lipid A. Phosphatidylethanolamine + 1-Dephospho-KDO2-lipid A <=> Diacylglycerol + 1-PEtN-KDO2-lipid A (R12202, EC 2.7.8.43). Catalysed by lipid A ethanolaminephosphotransferase: SALWKB2_0567.
KDO2-lipid A => KDO2-lipid A 1-(2-aminoethyl diphosphate). Phosphatidylethanolamine + KDO2-lipid A <=> Diacylglycerol + KDO2-lipid A 1-(2-aminoethyl diphosphate) (R11555, EC 2.7.8.43). Catalysed by lipid A ethanolaminephosphotransferase: SALWKB2_0567.
KDO2-lipid A 1-(2-aminoethyl diphosphate) => KDO2-lipid A 1,4'-bis(2-aminoethyl diphosphate). Phosphatidylethanolamine + KDO2-lipid A 1-(2-aminoethyl diphosphate) <=> Diacylglycerol + KDO2-lipid A 1,4'-bis(2-aminoethyl diphosphate) (R11557, EC 2.7.8.43). Catalysed by lipid A ethanolaminephosphotransferase: SALWKB2_0567.
Octadecanoyl-[acyl-carrier protein] + H. pylori KDO2-lipid IVA <=> Stearoyl-KDO2-lipid IVA + Acyl-carrier protein (R12193, EC 2.3.1.-). Catalysed by Kdo2-lipid IVA lauroyltransferase/acyltransferase: SALWKB2_0290, SALWKB2_0298.
3-Deoxy-D-manno-octulosonyl-lipid IV(A) + CMP-3-deoxy-D-manno-octulosonate <=> Di[3-deoxy-D-manno-octulosonyl]-lipid IV(A) + CMP (R06285, EC 2.4.99.13). Catalysed by 3-deoxy-D-manno-octulosonic-acid transferase: SALWKB2_1540.
